Organism: Hordeum vulgare
Source: MapMan bin assignment (PLAZA 5.0)

Genes assigned to this bin (1):
- Horvu_MOREX_7H01G729900

MapMan bin: Lipid metabolism > phytosterol biosynthesis > plant sterol pathway > sterol delta24 reductase
Identifier: 5.5.1.7
Parent bin: Lipid metabolism > phytosterol biosynthesis > plant sterol pathway
